A KEGG organism pathway
Organism: Mycolicibacter sinensis (Prokaryotes > Bacteria > Actinomycetota > Mycolicibacter)
Genes are placed on KEGG's reference pathway by orthology. The organism may not use every step.

Reaction sequence 1:
1) L-Glutamate => L-Glutamyl 5-phosphate. ATP + L-Glutamate <=> ADP + L-Glutamyl 5-phosphate (R00239, EC 2.7.2.11). Catalysed by glutamate 5-kinase: proB (JDM601_1468).
2) L-Glutamyl 5-phosphate => L-Glutamate 5-semialdehyde. L-Glutamate 5-semialdehyde + Orthophosphate + NADP+ <=> L-Glutamyl 5-phosphate + NADPH + H+ (R03313, EC 1.2.1.41). Catalysed by glutamate-5-semialdehyde dehydrogenase: proA (JDM601_1481).
3) L-Glutamate 5-semialdehyde <=> (S)-1-Pyrroline-5-carboxylate. L-Glutamate 5-semialdehyde <=> (S)-1-Pyrroline-5-carboxylate + H2O (R03314). Non-enzymatic.
4) (S)-1-Pyrroline-5-carboxylate <=> L-Proline. L-Proline + NADP+ <=> (S)-1-Pyrroline-5-carboxylate + NADPH + H+ (R01251, EC 1.5.1.2). Catalysed by pyrroline-5-carboxylate reductase: proC (JDM601_0495).

Further reactions:
- L-Arginine => Agmatine. L-Arginine <=> Agmatine + CO2 (R00566, EC 4.1.1.19). Catalysed by arginine decarboxylase: JDM601_3087.
- N4-Acetylaminobutanal => 4-Acetamidobutanoate. N4-Acetylaminobutanal + NAD+ + H2O <=> 4-Acetamidobutanoate + NADH + H+ (R05050, EC 1.2.1.3). Catalysed by aldehyde dehydrogenase (NAD+): JDM601_0095, JDM601_0194, aldA_2 (JDM601_1113), aldA_2 (JDM601_3365), aldA (JDM601_3449), aldA (JDM601_3478), JDM601_3519, aldA (JDM601_3600), aldA (JDM601_3733), JDM601_3806, JDM601_4261.
- (S)-1-Pyrroline-5-carboxylate <=> L-Proline. L-Proline + NAD+ <=> (S)-1-Pyrroline-5-carboxylate + NADH + H+ (R01248, EC 1.5.1.2). Catalysed by pyrroline-5-carboxylate reductase: proC.
- 4-Guanidinobutanamide => 4-Guanidinobutanoate. 4-Guanidinobutanamide + H2O <=> 4-Guanidinobutanoate + Ammonia (R03180, EC 3.5.1.4). Catalysed by amidase: amiB2 (JDM601_0485), amiA2 (JDM601_1562), amiC (JDM601_2609).
- 4-Aminobutyraldehyde => 4-Aminobutanoate. 4-Aminobutyraldehyde + NADP+ + H2O <=> 4-Aminobutanoate + NADPH + H+ (R01986, EC 1.2.1.3). Catalysed by aldehyde dehydrogenase (NAD+): JDM601_0095, JDM601_0194, aldA_2, aldA, JDM601_3519, JDM601_3806, JDM601_4261.
- 4-Aminobutyraldehyde => 4-Aminobutanoate. 4-Aminobutyraldehyde + NAD+ + H2O <=> 4-Aminobutanoate + NADH + H+ (R02549, EC 1.2.1.3). Catalysed by aldehyde dehydrogenase (NAD+): JDM601_0095, JDM601_0194, aldA_2, aldA, JDM601_3519, JDM601_3806, JDM601_4261.
- L-1-Pyrroline-3-hydroxy-5-carboxylate => Hydroxyproline. Hydroxyproline + NAD+ <=> L-1-Pyrroline-3-hydroxy-5-carboxylate + NADH + H+ (R03291, EC 1.5.1.2). Catalysed by pyrroline-5-carboxylate reductase: proC.
- L-1-Pyrroline-3-hydroxy-5-carboxylate => Hydroxyproline. Hydroxyproline + NADP+ <=> L-1-Pyrroline-3-hydroxy-5-carboxylate + NADPH + H+ (R03293, EC 1.5.1.2). Catalysed by pyrroline-5-carboxylate reductase: proC.

Compounds on the reference map, across all species:
Peptide; S-Adenosyl-L-methionine; Pyruvate; L-Glutamate; Glyoxylate; L-Arginine; L-Ornithine; Urea; Putrescine; L-Proline; Agmatine; Sarcosine; p-Coumaroyl-CoA; Creatine; Spermidine; 4-Aminobutanoate; Feruloyl-CoA; 5-Aminopentanoate; N-Carbamoylputrescine; L-Aspartate 4-semialdehyde; Nitric oxide; 4-Aminobutyraldehyde; Guanidinoacetate; Spermine; D-Proline; Creatinine; Homocarnosine; 1,3-Diaminopropane; 4-Guanidinobutanoate; N-Carbamoylsarcosine; 5-Amino-2-oxopentanoic acid; S-Adenosylmethioninamine; Hydroxyproline; L-Glutamate 5-semialdehyde; N-Acetyl-L-glutamate 5-semialdehyde; Nopaline; Phosphocreatine; N-Methylhydantoin; 4-Guanidinobutanal; N-Acetylputrescine; 4-Acetamidobutanoate; 4-Guanidinobutanamide; Phosphoguanidinoacetate; L-Glutamyl 5-phosphate; N2-Succinyl-L-arginine; Norspermidine; N2-Succinyl-L-ornithine; 1-Pyrroline-2-carboxylate; 5-Guanidino-2-oxopentanoate; (S)-1-Pyrroline-5-carboxylate; Octopine; L-1-Pyrroline-3-hydroxy-5-carboxylate; trans-3-Hydroxy-L-proline; N-Succinyl-L-glutamate; N-Succinyl-L-glutamate 5-semialdehyde; N(omega)-Hydroxyarginine; N4-Acetylaminobutanal; L-4-Hydroxyglutamate semialdehyde; L-Arginine phosphate; (4R)-4-Hydroxy-2-oxoglutarate; L-erythro-4-Hydroxyglutamate; Feruloylputrescine; gamma-L-Glutamylputrescine; gamma-Glutamyl-gamma-aminobutyraldehyde; 4-(L-gamma-Glutamylamino)butanoate; Carboxyspermidine; Carboxynorspermidine; p-Coumaroylputrescine; cis-3-Hydroxy-L-proline

This pathway is Arginine and proline metabolism - Mycolicibacter sinensis.
KEGG pathway mjd00330
Class: Metabolism > Amino acid metabolism

Modules complete in this genome:
- Proline biosynthesis, glutamate => proline (M00015)

Related pathways:
- Citrate cycle (TCA cycle); Arginine biosynthesis; Alanine, aspartate and glutamate metabolism; Glycine, serine and threonine metabolism; Cysteine and methionine metabolism; Lysine degradation; beta-Alanine metabolism; D-Amino acid metabolism; Glutathione metabolism; Glyoxylate and dicarboxylate metabolism; Butanoate metabolism; Pantothenate and CoA biosynthesis
